A KEGG organism pathway
Organism: Acinetobacter pittii (Prokaryotes > Bacteria > other Gammaproteobacteria > Acinetobacter)
The steps and any description are KEGG's general ones. This genome's genes are matched to them by orthology.

## Reaction sequence 1
1) Phosphoenolpyruvate + CO2 => Oxaloacetate. Orthophosphate + Oxaloacetate <=> H2O + Phosphoenolpyruvate + CO2 (R00345, EC 4.1.1.31). Catalysed by phosphoenolpyruvate carboxylase: ppc (BDGL_002922).
2) Oxaloacetate => (S)-Malate. (S)-Malate + NAD+ <=> Oxaloacetate + NADH + H+ (R00342, EC 1.1.1.37). Catalysed by malate dehydrogenase: mdh (BDGL_002485).

## Reaction sequence 2 (genes listed for only part of it)
1) CO2 + D-Ribulose 1,5-bisphosphate => 3-Phospho-D-glycerate. Reaction R00024. No gene is listed for this step.
2) 3-Phospho-D-glycerate => 3-Phospho-D-glyceroyl phosphate. ATP + 3-Phospho-D-glycerate <=> ADP + 3-Phospho-D-glyceroyl phosphate (R01512, EC 2.7.2.3). Catalysed by phosphoglycerate kinase: pgk (BDGL_000933).
3) 3-Phospho-D-glyceroyl phosphate => D-Glyceraldehyde 3-phosphate. D-Glyceraldehyde 3-phosphate + Orthophosphate + NAD+ <=> 3-Phospho-D-glyceroyl phosphate + NADH + H+ (R01061, EC 1.2.1.12). Catalysed by glyceraldehyde 3-phosphate dehydrogenase (phosphorylating): epD (BDGL_000427), gap (BDGL_001971).
4) D-Glyceraldehyde 3-phosphate <=> Glycerone phosphate (R01015, EC 5.3.1.1). Catalysed by triosephosphate isomerase (TIM): tpiA (BDGL_003241).
5) D-Glyceraldehyde 3-phosphate + Glycerone phosphate => D-Fructose 1,6-bisphosphate. D-Fructose 1,6-bisphosphate <=> Glycerone phosphate + D-Glyceraldehyde 3-phosphate (R01068, EC 4.1.2.13). Catalysed by fructose-bisphosphate aldolase, class II: fba (BDGL_000935).
6) D-Fructose 1,6-bisphosphate => D-Fructose 6-phosphate. D-Fructose 1,6-bisphosphate + H2O <=> D-Fructose 6-phosphate + Orthophosphate (R00762, EC 3.1.3.11). Catalysed by fructose-1,6-bisphosphatase I: BDGL_002032.
7) D-Fructose 6-phosphate + D-Glyceraldehyde 3-phosphate <=> D-Erythrose 4-phosphate + D-Xylulose 5-phosphate (R01067, EC 2.2.1.1). Catalysed by transketolase: y4mO (BDGL_000248), y4mN (BDGL_000249), tktA (BDGL_000909).
8) D-Erythrose 4-phosphate + Glycerone phosphate => Sedoheptulose 1,7-bisphosphate. Sedoheptulose 1,7-bisphosphate <=> Glycerone phosphate + D-Erythrose 4-phosphate (R01829, EC 4.1.2.13). Catalysed by fructose-bisphosphate aldolase, class II: fba.
9) From the product of step 7: D-Erythrose 4-phosphate + D-Fructose 6-phosphate => Sedoheptulose 7-phosphate + D-Glyceraldehyde 3-phosphate. Sedoheptulose 7-phosphate + D-Glyceraldehyde 3-phosphate <=> D-Erythrose 4-phosphate + D-Fructose 6-phosphate (R08575, EC 2.2.1.2). Catalysed by transaldolase: tal (BDGL_001538).
10) From the product of step 8: Sedoheptulose 1,7-bisphosphate => Sedoheptulose 7-phosphate. Reaction R01845. No gene is listed for this step.
11) Sedoheptulose 7-phosphate + D-Glyceraldehyde 3-phosphate <=> D-Ribose 5-phosphate + D-Xylulose 5-phosphate (R01641, EC 2.2.1.1). Catalysed by transketolase: y4mO, y4mN, tktA.
12) D-Ribose 5-phosphate <=> D-Ribulose 5-phosphate (R01056, EC 5.3.1.6). Catalysed by ribose 5-phosphate isomerase A: rpiA (BDGL_001396).
13) From the product of step 11: D-Xylulose 5-phosphate => D-Ribulose 5-phosphate. D-Ribulose 5-phosphate <=> D-Xylulose 5-phosphate (R01529, EC 5.1.3.1). Catalysed by ribulose-phosphate 3-epimerase: rpe (BDGL_003554).
14) D-Ribulose 5-phosphate => D-Ribulose 1,5-bisphosphate. Reaction R01523. No gene is listed for this step.

## Further reactions
- (S)-Malate <=> Pyruvate + CO2. (S)-Malate + NADP+ <=> Pyruvate + CO2 + NADPH + H+ (R00216, EC 1.1.1.40). Catalysed by malate dehydrogenase (oxaloacetate-decarboxylating)(NADP+): maeB (BDGL_001831).

This pathway is Carbon fixation in photosynthetic organisms - Acinetobacter pittii.
KEGG pathway acc00710
Class: Metabolism > Energy metabolism

## Modules complete in this genome
- CAM (Crassulacean acid metabolism), dark (M00168)
